Pathway: Pyrimidine metabolism - Pseudalgibacter alginicilyticus
KEGG pathway ahz00240
Organism: Pseudalgibacter alginicilyticus (Prokaryotes > Bacteria > Bacteroidota > Pseudalgibacter)
Projected from a reference pathway through KEGG orthologs, so not all of it need apply to this organism.
Class: Metabolism > Nucleotide metabolism

Pyrimidine ribonucleotide biosynthesis, UMP => UDP/UTP,CDP/CTP (module M00052, complete in this genome):
1. UMP <=> UDP. ATP + UMP <=> ADP + UDP (R00158, EC 2.7.4.22). Catalysed by uridylate kinase: pyrH (APS56_08170).
2. UDP <=> UTP. ATP + UDP <=> ADP + UTP (R00156, EC 2.7.4.6). Catalysed by nucleoside-diphosphate kinase: APS56_14400.
3. UTP => CTP. ATP + UTP + Ammonia <=> ADP + Orthophosphate + CTP (R00571, EC 6.3.4.2). Catalysed by CTP synthase: APS56_04400. Alternatively: ATP + UTP + L-Glutamine + H2O <=> ADP + Orthophosphate + CTP + L-Glutamate (R00573, EC 6.3.4.2). Catalysed by CTP synthase: APS56_04400.
4. CTP <=> CDP. ATP + CDP <=> ADP + CTP (R00570, EC 2.7.4.6). Catalysed by nucleoside-diphosphate kinase: APS56_14400.

Deoxyribonucleotide biosynthesis, ADP/GDP/CDP/UDP => dATP/dGTP/dCTP/dUTP (module M00053, complete in this genome):
1. ADP => dADP. dADP + Thioredoxin disulfide + H2O <=> Thioredoxin + ADP (R02017, EC 1.17.4.1). Catalysed by ribonucleoside-diphosphate reductase alpha chain: APS56_05050, APS56_09375; ribonucleoside-diphosphate reductase beta chain: APS56_09380.
2. dADP => dATP. ATP + dADP <=> ADP + dATP (R01137, EC 2.7.4.6). Catalysed by nucleoside-diphosphate kinase: APS56_14400.
3. New starting compound: GDP => dGDP. dGDP + Thioredoxin disulfide + H2O <=> GDP + Thioredoxin (R02019, EC 1.17.4.1). Catalysed by ribonucleoside-diphosphate reductase alpha chain: APS56_05050, APS56_09375; ribonucleoside-diphosphate reductase beta chain: APS56_09380.
4. dGDP => dGTP. ATP + dGDP <=> ADP + dGTP (R01857, EC 2.7.4.6). Catalysed by nucleoside-diphosphate kinase: APS56_14400.
5. New starting compound: CDP => dCDP. dCDP + Thioredoxin disulfide + H2O <=> Thioredoxin + CDP (R02024, EC 1.17.4.1). Catalysed by ribonucleoside-diphosphate reductase alpha chain: APS56_05050, APS56_09375; ribonucleoside-diphosphate reductase beta chain: APS56_09380.
6. dCDP <=> dCTP. ATP + dCDP <=> ADP + dCTP (R02326, EC 2.7.4.6). Catalysed by nucleoside-diphosphate kinase: APS56_14400.
7. New starting compound: UDP => dUDP. dUDP + Thioredoxin disulfide + H2O <=> Thioredoxin + UDP (R02018, EC 1.17.4.1). Catalysed by ribonucleoside-diphosphate reductase alpha chain: APS56_05050, APS56_09375; ribonucleoside-diphosphate reductase beta chain: APS56_09380.
8. dUDP <=> dUTP. ATP + dUDP <=> ADP + dUTP (R02331, EC 2.7.4.6). Catalysed by nucleoside-diphosphate kinase: APS56_14400.

De novo pyrimidine biosynthesis, glutamine (+ PRPP) => UMP (module M00051, partly present):
1. L-Glutamine => Carbamoyl phosphate. 2 ATP + L-Glutamine + HCO3- + H2O <=> 2 ADP + Orthophosphate + L-Glutamate + Carbamoyl phosphate (R00575, EC 6.3.5.5). Catalysed by carbamoyl-phosphate synthase large subunit: APS56_02240, APS56_06205, APS56_15270; carbamoyl-phosphate synthase small subunit: APS56_14080.
2. Carbamoyl phosphate => N-Carbamoyl-L-aspartate. Carbamoyl phosphate + L-Aspartate <=> Orthophosphate + N-Carbamoyl-L-aspartate (R01397, EC 2.1.3.2). Catalysed by aspartate carbamoyltransferase catalytic subunit: APS56_01655.
3. N-Carbamoyl-L-aspartate <=> (S)-Dihydroorotate. (S)-Dihydroorotate + H2O <=> N-Carbamoyl-L-aspartate (R01993, EC 3.5.2.3). Catalysed by dihydroorotase: APS56_12335, APS56_16485.
4. (S)-Dihydroorotate <=> Orotate. (S)-Dihydroorotate + Quinone <=> Orotate + Hydroquinone (R01868, EC 1.3.5.2). Catalysed by dihydroorotate dehydrogenase: APS56_04540.
5. Orotate + 5-Phospho-alpha-D-ribose 1-diphosphate <=> Orotidine 5'-phosphate. Orotidine 5'-phosphate + Diphosphate <=> Orotate + 5-Phospho-alpha-D-ribose 1-diphosphate (R01870, EC 2.4.2.10). Catalysed by orotate phosphoribosyltransferase: APS56_14140.
6. Orotidine 5'-phosphate => UMP. Orotidine 5'-phosphate <=> UMP + CO2 (R00965, EC 4.1.1.23). Catalysed by orotidine-5'-phosphate decarboxylase: APS56_04510.

Pyrimidine deoxyribonucleotide biosynthesis, UDP => dTTP (module M00938, partly present):
1. UDP => dUDP. Reaction R02018 (APS56_05050, APS56_09375, APS56_09380), as in step 7 of module M00053.
2. dUDP <=> dUTP. Reaction R02331 (APS56_14400), as in step 8 of module M00053.
3. dUTP => dUMP. dUTP + H2O <=> dUMP + Diphosphate (R02100, EC 3.6.1.23). Catalysed by dUTP diphosphatase: APS56_10645.
4. dUMP => dTMP. dUMP + 5,10-Methylenetetrahydrofolate <=> Dihydrofolate + dTMP (R02101, EC 2.1.1.45). Catalysed by thymidylate synthase: APS56_08830.
5. dTMP => dTDP. Reaction R02094. No gene is listed for this step.
6. dTDP <=> dTTP. ATP + dTDP <=> ADP + dTTP (R02093, EC 2.7.4.6). Catalysed by nucleoside-diphosphate kinase: APS56_14400.

Further reactions:
Uracil => UMP. UMP + Diphosphate <=> Uracil + 5-Phospho-alpha-D-ribose 1-diphosphate (R00966, EC 2.4.2.9). Catalysed by uracil phosphoribosyltransferase: APS56_10715; pyrimidine operon attenuation protein / uracil phosphoribosyltransferase: APS56_01650, APS56_04060.
UMP => Uridine. UMP + H2O <=> Uridine + Orthophosphate (R00963, EC 3.1.3.5). Catalysed by 5'-nucleotidase: APS56_16355; 5'/3'-nucleotidase: APS56_08525.
Uridine => UMP. ATP + Uridine <=> ADP + UMP (R00964, EC 2.7.1.48). Catalysed by uridine kinase: APS56_14540.
Uridine => UMP. UTP + Uridine <=> UDP + UMP (R00967). Catalysed by uridine kinase: APS56_14540.
Uridine => UMP. GTP + Uridine <=> GDP + UMP (R00968, EC 2.7.1.48). Catalysed by uridine kinase: APS56_14540.
Uridine => UMP. ITP + Uridine <=> IDP + UMP (R00970). Catalysed by uridine kinase: APS56_14540.
Uridine <=> Uracil. Uridine + Orthophosphate <=> Uracil + alpha-D-Ribose 1-phosphate (R01876, EC 2.4.2.2, 2.4.2.3). Catalysed by uridine phosphorylase: APS56_03560; purine/pyrimidine-nucleoside phosphorylase: APS56_09345.
Uridine => UMP. dGTP + Uridine <=> dGDP + UMP (R01880). Catalysed by uridine kinase: APS56_14540.
Uridine => UMP. dTTP + Uridine <=> dTDP + UMP (R02097). Catalysed by uridine kinase: APS56_14540.
Uridine => UMP. dCTP + Uridine <=> dCDP + UMP (R02327). Catalysed by uridine kinase: APS56_14540.
Uridine => UMP. dUTP + Uridine <=> dUDP + UMP (R02332). Catalysed by uridine kinase: APS56_14540.
dUMP => Deoxyuridine. dUMP + H2O <=> Deoxyuridine + Orthophosphate (R02102, EC 3.1.3.5). Catalysed by 5'-nucleotidase: APS56_16355; 5'/3'-nucleotidase: APS56_08525.
Deoxyuridine => dUMP. ATP + Deoxyuridine <=> ADP + dUMP (R02099, EC 2.7.1.21). Catalysed by thymidine kinase: APS56_11255.
Deoxyuridine <=> Uracil. Deoxyuridine + Orthophosphate <=> Uracil + 2-Deoxy-D-ribose 1-phosphate (R02484, EC 2.4.2.3). Catalysed by uridine phosphorylase: APS56_03560.
dTMP => Thymidine. dTMP + H2O <=> Thymidine + Orthophosphate (R01569, EC 3.1.3.5). Catalysed by 5'-nucleotidase: APS56_16355; 5'/3'-nucleotidase: APS56_08525.
Thymidine => dTMP. ATP + Thymidine <=> ADP + dTMP (R01567, EC 2.7.1.21). Catalysed by thymidine kinase: APS56_11255.
Thymidine <=> Thymine + 2-Deoxy-D-ribose 1-phosphate. Thymidine + Orthophosphate <=> Thymine + 2-Deoxy-D-ribose 1-phosphate (R01570, EC 2.4.2.2). Catalysed by purine/pyrimidine-nucleoside phosphorylase: APS56_09345.
dTTP => dTMP. dTTP + H2O <=> dTMP + Diphosphate (R11323, EC 3.6.1.-). Catalysed by nucleoside triphosphate pyrophosphatase: APS56_16095.
UTP => UMP. UTP + H2O <=> UMP + Diphosphate (R00662, EC 3.6.1.-). Catalysed by nucleoside triphosphate pyrophosphatase: APS56_16095.
CTP => CMP. CTP + H2O <=> CMP + Diphosphate (R00515, EC 3.6.1.-). Catalysed by nucleoside triphosphate pyrophosphatase: APS56_16095.
Cytosine <=> Cytidine. Cytidine + Orthophosphate <=> Cytosine + alpha-D-Ribose 1-phosphate (R02296, EC 2.4.2.2). Catalysed by purine/pyrimidine-nucleoside phosphorylase: APS56_09345.
Cytidine => CMP. ATP + Cytidine <=> ADP + CMP (R00513, EC 2.7.1.48). Catalysed by uridine kinase: APS56_14540.
CMP => Cytidine. CMP + H2O <=> Cytidine + Orthophosphate (R00511, EC 3.1.3.5). Catalysed by 5'-nucleotidase: APS56_16355; 5'/3'-nucleotidase: APS56_08525.
Cytidine => CMP. UTP + Cytidine <=> UDP + CMP (R00516). Catalysed by uridine kinase: APS56_14540.
CMP <=> CDP. ATP + CMP <=> ADP + CDP (R00512, EC 2.7.4.25). Catalysed by CMP/dCMP kinase: APS56_01610.
dCMP => dUMP. dCMP + H2O <=> dUMP + Ammonia (R01663, EC 3.5.4.12). Catalysed by dCMP deaminase: APS56_09415.
dCMP => Deoxycytidine. dCMP + H2O <=> Deoxycytidine + Orthophosphate (R01664, EC 3.1.3.5). Catalysed by 5'-nucleotidase: APS56_16355; 5'/3'-nucleotidase: APS56_08525.
Deoxycytidine => dCMP. ATP + Deoxycytidine <=> ADP + dCMP (R01666, EC 2.7.1.74). Catalysed by deoxyadenosine/deoxycytidine kinase: APS56_08390.
dCMP <=> dCDP. ATP + dCMP <=> ADP + dCDP (R01665, EC 2.7.4.25). Catalysed by CMP/dCMP kinase: APS56_01610.
2'-Deoxy-5-hydroxymethylcytidine-5'-diphosphate => 2'-Deoxy-5-hydroxymethylcytidine-5'-triphosphate. 2'-Deoxy-5-hydroxymethylcytidine-5'-diphosphate + ATP <=> 2'-Deoxy-5-hydroxymethylcytidine-5'-triphosphate + ADP (R00139, EC 2.7.4.6). Catalysed by nucleoside-diphosphate kinase: APS56_14400.
Deoxycytidine => Deoxyuridine. Deoxycytidine + H2O <=> Deoxyuridine + Ammonia (R02485, EC 3.5.4.5). Catalysed by cytidine deaminase: APS56_06740.
Cytidine => CMP. GTP + Cytidine <=> GDP + CMP (R00517, EC 2.7.1.48). Catalysed by uridine kinase: APS56_14540.
Cytidine => CMP. dATP + Cytidine <=> dADP + CMP (R01548). Catalysed by uridine kinase: APS56_14540.
Cytidine => Uridine. Cytidine + H2O <=> Uridine + Ammonia (R01878, EC 3.5.4.5). Catalysed by cytidine deaminase: APS56_06740.
Cytidine => CMP. dGTP + Cytidine <=> dGDP + CMP (R02091). Catalysed by uridine kinase: APS56_14540.
Cytidine => CMP. dCTP + Cytidine <=> dCDP + CMP (R02371). Catalysed by uridine kinase: APS56_14540.
Cytidine => CMP. dUTP + Cytidine <=> dUDP + CMP (R02372). Catalysed by uridine kinase: APS56_14540.
3'-UMP => Uridine. 3'-UMP + H2O <=> Uridine + Orthophosphate (R01877, EC 3.1.3.6). Catalysed by 5'/3'-nucleotidase: APS56_08525.
3'-CMP => Cytidine. 3'-CMP + H2O <=> Cytidine + Orthophosphate (R02370, EC 3.1.3.6). Catalysed by 5'/3'-nucleotidase: APS56_08525.

Compounds on the reference map, across all species:
UDP; DNA; RNA; CMP; CTP; L-Glutamine; UTP; Urea; beta-Alanine; UMP; Uracil; CDP; 5-Phospho-alpha-D-ribose 1-diphosphate; Carbamoyl phosphate; Thymine; Thymidine; 3-Oxopropanoate; dCMP; Orotate; Uridine; (S)-Dihydroorotate; dTDP; dTMP; dUMP; Cytosine; Malonate; 5,6-Dihydrouracil; N-Carbamoyl-L-aspartate; dCTP; dTTP; dUTP; Cytidine; Deoxyuridine; 2-Deoxy-D-ribose 1-phosphate; dCDP; Barbiturate; Deoxycytidine; 3',5'-Cyclic CMP; 3-Hydroxypropanoate; Orotidine 5'-phosphate; Pseudouridine 5'-phosphate; (R)-3-Amino-2-methylpropanoate; dUDP; 3'-UMP; Carbamate; Pseudouridine; Methylmalonate; 2',3'-Cyclic CMP; 2',3'-Cyclic UMP; 5-Methylcytosine; 3-Ureidopropionate; 5-Hydroxymethyldeoxycytidylate; 5-Methylbarbiturate; 3'-CMP; P1,P4-Bis(5'-uridyl) tetraphosphate; 2'-Deoxy-5-hydroxymethylcytidine-5'-diphosphate; 2'-Deoxy-5-hydroxymethylcytidine-5'-triphosphate; 3-Oxo-3-ureidopropanoate; (Z)-3-Ureidoacrylate peracid; (Z)-3-Peroxyaminoacrylate; Aminoacrylate; Ureidoacrylate; 3-Oxo-3-ureidoisobutyrate; (R)-5,6-Dihydrothymine; (R)-3-Ureidoisobutyrate; 3',5'-Cyclic UMP

Modules complete in this genome:
Pyrimidine ribonucleotide biosynthesis, UMP => UDP/UTP,CDP/CTP (M00052)
Deoxyribonucleotide biosynthesis, ADP/GDP/CDP/UDP => dATP/dGTP/dCTP/dUTP (M00053)

Related pathways:
Pentose phosphate pathway; Arginine biosynthesis; Alanine, aspartate and glutamate metabolism; Valine, leucine and isoleucine degradation; beta-Alanine metabolism
